A KEGG organism pathway
Organism: Cylindrospermopsis curvispora (Prokaryotes > Bacteria > Cyanobacteriota > Raphidiopsis)
The steps and any description are KEGG's general ones. This genome's genes are matched to them by orthology.
Only part of this genome's gene assignments is listed here.

[Reaction sequence 1]
Step 1: Pyruvate + Thiamin diphosphate => 2-(alpha-Hydroxyethyl)thiamine diphosphate. Pyruvate + Thiamin diphosphate <=> 2-(alpha-Hydroxyethyl)thiamine diphosphate + CO2 (R00014, EC 1.2.4.1). Catalysed by pyruvate dehydrogenase E1 component subunit alpha: pdhA (IAR63_06345); pyruvate dehydrogenase E1 component subunit beta: IAR63_06385.
Step 2: 2-(alpha-Hydroxyethyl)thiamine diphosphate + Enzyme N6-(lipoyl)lysine <=> [Dihydrolipoyllysine-residue acetyltransferase] S-acetyldihydrolipoyllysine + Thiamin diphosphate (R03270, EC 1.2.4.1). Catalysed by pyruvate dehydrogenase E1 component subunit alpha: pdhA; pyruvate dehydrogenase E1 component subunit beta: IAR63_06385.
Step 3: [Dihydrolipoyllysine-residue acetyltransferase] S-acetyldihydrolipoyllysine => Acetyl-CoA + Enzyme N6-(dihydrolipoyl)lysine. Acetyl-CoA + Enzyme N6-(dihydrolipoyl)lysine <=> CoA + [Dihydrolipoyllysine-residue acetyltransferase] S-acetyldihydrolipoyllysine (R02569, EC 2.3.1.12). Catalysed by pyruvate dehydrogenase E2 component (dihydrolipoyllysine-residue acetyltransferase): IAR63_03190.
Alternative to steps 1-3: Pyruvate => Acetyl-CoA. Pyruvate + CoA + NAD+ <=> Acetyl-CoA + CO2 + NADH + H+ (R00209, EC 1.2.1.104). Catalysed by pyruvate dehydrogenase E1 component subunit alpha: pdhA; pyruvate dehydrogenase E1 component subunit beta: IAR63_06385; dihydrolipoyl dehydrogenase: lpdA (IAR63_13795); pyruvate dehydrogenase E2 component (dihydrolipoyllysine-residue acetyltransferase): IAR63_03190. Alternatively: 2 Reduced ferredoxin + Acetyl-CoA + CO2 + 2 H+ <=> 2 Oxidized ferredoxin + Pyruvate + CoA (R01196, EC 1.2.7.1). Catalysed by pyruvate-ferredoxin/flavodoxin oxidoreductase: nifJ (IAR63_04995), nifJ (IAR63_06280). Alternatively: Pyruvate + CoA + Oxidized flavodoxin <=> Acetyl-CoA + CO2 + Reduced flavodoxin (R10866, EC 1.2.8.1). Catalysed by pyruvate-ferredoxin/flavodoxin oxidoreductase: nifJ.
Step 4: Enzyme N6-(dihydrolipoyl)lysine <=> Enzyme N6-(lipoyl)lysine. Enzyme N6-(dihydrolipoyl)lysine + NAD+ <=> Enzyme N6-(lipoyl)lysine + NADH + H+ (R07618, EC 1.8.1.4). Catalysed by dihydrolipoyl dehydrogenase: lpdA.

[Reaction sequence 2]
Step 1: Octanoyl-[acp] => [Lipoyl-carrier protein E2]-N6-octanoyl-L-lysine. Octanoyl-[acp] + Lipoyl-carrier protein E2 <=> [Lipoyl-carrier protein E2]-N6-octanoyl-L-lysine + Acyl-carrier protein (R12427, EC 2.3.1.181). Catalysed by lipoyl(octanoyl) transferase: lipB (IAR63_03240).
Step 2: [Lipoyl-carrier protein E2]-N6-octanoyl-L-lysine => Enzyme N6-(dihydrolipoyl)lysine. [Lipoyl-carrier protein E2]-N6-octanoyl-L-lysine + [Fe-S] cluster scaffold protein carrying a [4Fe-4S]2+ cluster + 2 S-Adenosyl-L-methionine + 2 Reduced [2Fe-2S] ferredoxin + 8 H+ <=> Enzyme N6-(dihydrolipoyl)lysine + [Fe-S] cluster scaffold protein + 2 Hydrogen sulfide + 4 Fe2+ + 2 L-Methionine + 2 5'-Deoxyadenosine + 2 Oxidized [2Fe-2S] ferredoxin (R12423, EC 2.8.1.8). Catalysed by lipoyl synthase: lipA (IAR63_08030), lipA (IAR63_10265).
Step 3: From the substrate of step 1: Octanoyl-[acp] => [Glycine cleavage system H]-N6-octanoyl-L-lysine. Octanoyl-[acp] + Glycine cleavage system H <=> [Glycine cleavage system H]-N6-octanoyl-L-lysine + Acyl-carrier protein (R12428, EC 2.3.1.181). Catalysed by lipoyl(octanoyl) transferase: lipB.
Step 4: [Glycine cleavage system H]-N6-octanoyl-L-lysine => Dihydrolipoylprotein. [Glycine cleavage system H]-N6-octanoyl-L-lysine + [Fe-S] cluster scaffold protein carrying a [4Fe-4S]2+ cluster + 2 S-Adenosyl-L-methionine + 2 Reduced [2Fe-2S] ferredoxin + 8 H+ <=> Dihydrolipoylprotein + [Fe-S] cluster scaffold protein + 2 Hydrogen sulfide + 4 Fe2+ + 2 L-Methionine + 2 5'-Deoxyadenosine + 2 Oxidized [2Fe-2S] ferredoxin (R12424, EC 2.8.1.8). Catalysed by lipoyl synthase: lipA.

[Reaction sequence 3]
Step 1: Glycine + Lipoylprotein <=> [Protein]-S8-aminomethyldihydrolipoyllysine + CO2 (R03425, EC 1.4.4.2). Catalysed by glycine cleavage system P protein (glycine dehydrogenase): gcvP (IAR63_14745).
Step 2: [Protein]-S8-aminomethyldihydrolipoyllysine + Tetrahydrofolate <=> Dihydrolipoylprotein + 5,10-Methylenetetrahydrofolate + Ammonia (R04125, EC 2.1.2.10). Catalysed by glycine cleavage system T protein (aminomethyltransferase): gcvT (IAR63_08605).
Step 3: Dihydrolipoylprotein <=> Lipoylprotein. Dihydrolipoylprotein + NAD+ <=> Lipoylprotein + NADH + H+ (R03815, EC 1.8.1.4). Catalysed by dihydrolipoyl dehydrogenase: lpdA.
Step 4: From the substrate of step 2: Glycine + Tetrahydrofolate => Ammonia + 5,10-Methylenetetrahydrofolate. Glycine + Tetrahydrofolate + NAD+ <=> 5,10-Methylenetetrahydrofolate + Ammonia + CO2 + NADH + H+ (R01221, EC 1.4.1.27). Catalysed by glycine cleavage system P protein (glycine dehydrogenase): gcvP; dihydrolipoyl dehydrogenase: lpdA; glycine cleavage system T protein (aminomethyltransferase): gcvT; glycine cleavage system H protein: gcvH (IAR63_08600).

[Further reactions]
(R)-Lipoate => Lipoyl-AMP. ATP + (R)-Lipoate <=> Diphosphate + Lipoyl-AMP (R07770, EC 6.3.1.20). Catalysed by lipoate---protein ligase: IAR63_10975.
Octanoic acid => [Lipoyl-carrier protein E2]-N6-octanoyl-L-lysine. ATP + Octanoic acid + Lipoyl-carrier protein E2 <=> [Lipoyl-carrier protein E2]-N6-octanoyl-L-lysine + AMP + Diphosphate (R12429, EC 6.3.1.20). Catalysed by lipoate---protein ligase: IAR63_10975.
(R)-Lipoate => Lipoylprotein. ATP + (R)-Lipoate + Glycine cleavage system H <=> Lipoylprotein + AMP + Diphosphate (R12433, EC 6.3.1.20). Catalysed by lipoate---protein ligase: IAR63_10975.
Dihydrolipoate => Dihydrolipoyl-AMP. ATP + Dihydrolipoate <=> Dihydrolipoyl-AMP + Diphosphate (R12434). Catalysed by lipoate---protein ligase: IAR63_10975.
(R)-Lipoate => Enzyme N6-(lipoyl)lysine. ATP + (R)-Lipoate + Lipoyl-carrier protein E2 <=> Enzyme N6-(lipoyl)lysine + AMP + Diphosphate (R12449, EC 6.3.1.20). Catalysed by lipoate---protein ligase: IAR63_10975.

This pathway is Lipoic acid metabolism - Cylindrospermopsis curvispora.
KEGG pathway ccur00785
Class: Metabolism > Metabolism of cofactors and vitamins

[Modules complete in this genome]
Glycine cleavage system (M00621)
Pyruvate oxidation, pyruvate => acetyl-CoA (M00307)
Lipoic acid biosynthesis, plants and bacteria, octanoyl-ACP => dihydrolipoyl-E2/H (M00881)
